Glutathione metabolism in Chitinophaga niabensis

Class: Sulfur metabolism. Proteins placed by automatic annotation (unreviewed entries).

Member: glutathione gamma-glutamate hydrolase (EC 3.4.19.13); gamma-glutamyltransferase (EC 2.3.2.2). Genes: SAMN04488055_0448 (A0A1N6D8P5)
  glutathione + H2O = L-cysteinylglycine + L-glutamate [RHEA:28807]
  an N-terminal (5-L-glutamyl)-[peptide] + an alpha-amino acid = 5-L-glutamyl amino acid + an N-terminal L-alpha-aminoacyl-[peptide] [RHEA:23904]
  an S-substituted glutathione + H2O = an S-substituted L-cysteinylglycine + L-glutamate [RHEA:59468]
